Organism: Kutzneria kofuensis. Proteins placed by automatic annotation (unreviewed entries).

Sub-pathway: L-seryl-tRNA(Sec) from L-serine and tRNA(Sec)
Step 1 of 1: serine--tRNA ligase (EC 6.1.1.11). Genes: serS (BJ998_003676, A0A7W9KHF2)
  tRNA(Sec) + L-serine + ATP = L-seryl-tRNA(Sec) + AMP + diphosphate + H(+) [RHEA:42580]
  tRNA(Ser) + L-serine + ATP = L-seryl-tRNA(Ser) + AMP + diphosphate + H(+) [RHEA:12292]

Pathway: selenocysteinyl-tRNA(Sec) biosynthesis (aminoacyl-trna biosynthesis) in Kutzneria kofuensis.
